Organism: Wallemia hederae. Proteins placed by automatic annotation (unreviewed entries).

Sub-pathway: GMP from XMP (L-Gln route)
Step 1 of 1: GMP synthase (glutamine-hydrolyzing) (EC 6.3.5.2). Genes: E3P99_00319 (A0A4T0FWB4)
  XMP + L-glutamine + ATP + H2O = GMP + L-glutamate + AMP + diphosphate + 2 H(+) [RHEA:11680]

Pathway: GMP biosynthesis (purine metabolism) in Wallemia hederae.
